# D-Amino acid metabolism - Methylophaga pinxianii
KEGG pathway mpin00470
Organism: Methylophaga pinxianii (Prokaryotes > Bacteria > other Gammaproteobacteria > Methylophaga)
Derived from the reference map by orthology, which does not show that the pathway is active here.
Class: Metabolism > Metabolism of other amino acids

Reactions
D-Ornithine <=> 5-Amino-2-oxopentanoic acid. D-Ornithine + 2-Oxo acid <=> 5-Amino-2-oxopentanoic acid + D-Amino acid (R02459, EC 2.6.1.21). Catalysed by D-alanine transaminase: dat (LGT42_005790).
D-Arginine <=> 5-Guanidino-2-oxopentanoate. D-Arginine + 2-Oxo acid <=> 5-Guanidino-2-oxopentanoate + D-Amino acid (R02924, EC 2.6.1.21). Catalysed by D-alanine transaminase: dat.
L-Alanine <=> D-Alanine (R00401, EC 5.1.1.1). Catalysed by alanine racemase: alr (LGT42_013345).
D-Alanine <=> Pyruvate. D-Alanine + 2-Oxoglutarate <=> Pyruvate + D-Glutamate (R01148, EC 2.6.1.21). Catalysed by D-alanine transaminase: dat.
D-Alanine => D-Alanyl-D-alanine. ATP + 2 D-Alanine <=> ADP + Orthophosphate + D-Alanyl-D-alanine (R01150, EC 6.3.2.4). Catalysed by D-alanine-D-alanine ligase: LGT42_013180.
D-Alanine <=> Pyruvate. D-Amino acid + Pyruvate <=> 2-Oxo acid + D-Alanine (R01344, EC 2.6.1.21). Catalysed by D-alanine transaminase: dat.
D-Glutamate => UDP-N-acetylmuramoyl-L-alanyl-D-glutamate. ATP + UDP-N-acetylmuramoyl-L-alanine + D-Glutamate <=> ADP + Orthophosphate + UDP-N-acetylmuramoyl-L-alanyl-D-glutamate (R02783, EC 6.3.2.9). Catalysed by UDP-N-acetylmuramoylalanine--D-glutamate ligase: murD (LGT42_013205).
D-Phenylalanine <=> Phenylpyruvate. D-Phenylalanine + 2-Oxoglutarate <=> Phenylpyruvate + D-Glutamate (R01582, EC 2.6.1.21). Catalysed by D-alanine transaminase: dat.
LL-2,6-Diaminoheptanedioate <=> meso-2,6-Diaminoheptanedioate (R02735, EC 5.1.1.7). Catalysed by diaminopimelate epimerase: dapF (LGT42_014400).
meso-2,6-Diaminoheptanedioate => L-Lysine. meso-2,6-Diaminoheptanedioate <=> L-Lysine + CO2 (R00451, EC 4.1.1.20). Catalysed by diaminopimelate decarboxylase: lysA (LGT42_014405).
D-Lysine => 6-Amino-2-oxohexanoate. D-Lysine + 2-Oxo acid <=> 6-Amino-2-oxohexanoate + D-Amino acid (R02851, EC 2.6.1.21). Catalysed by D-alanine transaminase: dat.
